One subsystem of AGORA2 Staphylococcus xylosus DMB3 Bh1, a genome-scale metabolic model of Staphylococcus xylosus DMB3 Bh1, version 2.01: 3 reactions and 9 genes.

reaction | equation | compartment | EC | gene rule | PMID
Superoxide Dismutase | 2 H+ + 2 superoxide => Hydrogen peroxide + O2 | cytosol | 1.15.1.1 | g.245259.CDS.1733 or g.245259.CDS.1733 | -
hydrogen peroxide reductase (thioredoxin) | Hydrogen peroxide + Reduced thioredoxin => 2 H2O + Oxidized thioredoxin | cytosol | 1.11.1.7 | g.245259.CDS.1161 or g.245259.CDS.911 or g.245259.CDS.1590 or g.245259.CDS.775 or g.245259.CDS.1835 | -
Hydrogen-Peroxide:Hydrogen-Peroxide Oxidoreductase Ec:1.11.1.6 | 2 Hydrogen peroxide => 2 H2O + O2 | cytosol | 1.11.1.6 | (g.245259.CDS.2363 or g.245259.CDS.2394 or g.245259.CDS.1906) or (g.245259.CDS.2363 or g.245259.CDS.1906 or g.245259.CDS.2394) | -

Subsystem: ROS detoxification